SNARE interactions in vesicular transport - Epinephelus fuscoguttatus (brown-marbled grouper)
KEGG pathway efo04130
Organism: Epinephelus fuscoguttatus (brown-marbled grouper) (Eukaryotes > Animals > Fishes > other Teleostei)
Derived from the reference map by orthology, which does not show that the pathway is active here.
Class: Genetic Information Processing > Folding, sorting and degradation

## Interactions and regulation (reference wiring, genes placed by orthology)
  Key: -> activation, -| inhibition, => induced expression, =| repressed expression, --- binding, -+- dissociation, ..> indirect effect, -/- lost interaction, ... state change.
  vamp2 group (vamp2, vamp3, 125893174 [VAMP1], 125904511 [VAMP2]) -> the complex of 125901464 [SNAP23] + stx1a group (stx1a, stx1b, stx3a, stx2b, stx3b, stx4, 125878593 [STX1B_2_3])
  vamp4 -> the complex of 125901464 [SNAP23] + stx1a group
  vamp4 -> the complex of stx16 + stx6 + vti1a/vti1b
  ykt6 -> the complex of vti1a/vti1b + stx8 + stx7l
  bet1l/bet1 -> the complex of sec22bb/sec22ba + gosr2 + stx5a
  sec22bb/sec22ba -> the complex of bnip1b/125895044 [SEC20] + use1 + stx18

## Genes
  stx1a (125888806): syntaxin 1A [K04560]
  125878593: syntaxin 1B/2/3 [K08486]
  stx1b (125879312): syntaxin 1B/2/3 [K08486]
  stx3a (125885154): syntaxin 1B/2/3 [K08486]
  stx2b (125890442): syntaxin 1B/2/3 [K08486]
  stx3b (125894481): syntaxin 1B/2/3 [K08486]
  125897506: syntaxin 11 [K08487]
  stx11b.1 (125897507): syntaxin 11 [K08487]
  stx19 (125900159): syntaxin 11 [K08487]
  stx11a (125900360): syntaxin 11 [K08487]
  125900739: syntaxin 11 [K08487]
  stx7l (125896616): syntaxin 7 [K08488]
  stx16 (125890876): syntaxin 16 [K08489]
  stx5a (125894617): syntaxin 5 [K08490]
  stx17 (125893665): syntaxin 17 [K08491]
  stx18 (125891619): syntaxin 18 [K08492]
  vti1a (125880518): vesicle transport through interaction with t-SNAREs 1 [K08493]
  vti1b (125901331): vesicle transport through interaction with t-SNAREs 1 [K08493]
  gosr1 (125888241): Golgi SNAP receptor complex member 1 [K08495]
  125898408: Golgi SNAP receptor complex member 1 [K08495]
  gosr2 (125879951): Golgi SNAP receptor complex member 2 [K08496]
  125895044: protein transport protein SEC20 [K08497]
  bnip1b (125898190): protein transport protein SEC20 [K08497]
  stx6 (125895773): syntaxin 6 [K08498]
  stx8 (125885823): syntaxin 8 [K08501]
  bet1l (125886771): blocked early in transport 1 [K08504]
  bet1 (125904505): blocked early in transport 1 [K08504]
  use1 (125896150): unconventional SNARE in the endoplasmic reticulum protein 1 [K08507]
  125901464: synaptosomal-associated protein 23 [K08508]
  snap29 (125889934): synaptosomal-associated protein 29 [K08509]
  125893174: vesicle-associated membrane protein 1 [K08510]
  si:ch73-234b20.5 (125878704): vesicle-associated membrane protein 8 [K08512]
  vamp8 (125889813): vesicle-associated membrane protein 8 [K08512]
  vamp4 (125895966): vesicle-associated membrane protein 4 [K08513]
  vamp5 (125889815): vesicle-associated membrane protein 5 [K08514]
  vamp7 (125894502): vesicle-associated membrane protein 7 [K08515]
  ykt6 (125890586): synaptobrevin homolog YKT6 [K08516]
  sec22bb (125895441): vesicle transport protein SEC22 [K08517]
  sec22ba (125902204): vesicle transport protein SEC22 [K08517]
  stx4 (125881321): syntaxin 4 [K13502]
  vamp2 (125898594): vesicle-associated membrane protein 2 [K13504]
  125904511: vesicle-associated membrane protein 2 [K13504]
  vamp3 (125890564): vesicle-associated membrane protein 3 [K13505]
